DTDP-L-rhamnose biosynthesis in Micropruina glycogenica

Class: Carbohydrate biosynthesis. Proteins placed by automatic annotation (unreviewed entries).

Member: dTDP-4-dehydrorhamnose 3,5-epimerase (EC 5.1.3.13). Genes: rmlC (MPLG2_0090, A0A2N9JCE9)
  dTDP-4-dehydro-6-deoxy-alpha-D-glucose = dTDP-4-dehydro-beta-L-rhamnose [RHEA:16969]
Other members. Genes: MPLG2_0054 (A0A2N9JC23)
